Nitrate reduction (assimilation) in Frankia alni ACN14a

Class: Nitrogen metabolism. Proteins placed by automatic annotation (unreviewed entries).

Member: assimilatory sulfite reductase (ferredoxin) (EC 1.8.7.1). Genes: nirB (FRAAL1355, Q0RR08)
  hydrogen sulfide + 6 oxidized [2Fe-2S]-[ferredoxin] + 3 H2O = sulfite + 6 reduced [2Fe-2S]-[ferredoxin] + 7 H(+) [RHEA:23132]
